ADP-L-glycero-beta-D-manno-heptose biosynthesis in Alteromonas marina

Class: Nucleotide-sugar biosynthesis. Proteins placed by automatic annotation (unreviewed entries).

Sub-pathway: ADP-L-glycero-beta-D-manno-heptose from D-glycero-beta-D-manno-heptose 7-phosphate
Step 1 of 4: D-glycero-beta-D-manno-heptose-7-phosphate kinase (EC 2.7.1.167); D-glycero-beta-D-manno-heptose 1-phosphate adenylyltransferase (EC 2.7.7.70). Genes: hldE (RJ41_06150, A0A0B3Y979)
  D-glycero-beta-D-manno-heptose 7-phosphate + ATP = D-glycero-beta-D-manno-heptose 1,7-bisphosphate + ADP + H(+) [RHEA:27473]
  D-glycero-beta-D-manno-heptose 1-phosphate + ATP + H(+) = ADP-D-glycero-beta-D-manno-heptose + diphosphate [RHEA:27465]
